Porphyrin metabolism - Acinetobacter corruptisaponis
KEGG pathway acot00860
Organism: Acinetobacter corruptisaponis (Prokaryotes > Bacteria > other Gammaproteobacteria > Acinetobacter)
Projected from a reference pathway through KEGG orthologs, so not all of it need apply to this organism.
Only part of this genome's gene assignments is listed here.
Class: Metabolism > Metabolism of cofactors and vitamins

Porphyrins are a group of chemical compounds with the backbone ring structure consisting of four linked pyrrole units. Metal complexes of porphyrins, as well as those of corrinoids with the one-carbon shorter ring structure, play important biological roles. They include iron-containing heme, magnesium-containing chlorophyll, nickel-containing coenzyme F430 and cobalt-containing cobamide (such as vitamin B12 coenzyme) as shown in this map.

## Heme biosynthesis, plants and bacteria, glutamate => heme (module M00121, complete in this genome)
Step 1: L-Glutamate => L-Glutamyl-tRNA(Glu). tRNA(Glu) + L-Glutamate + ATP <=> L-Glutamyl-tRNA(Glu) + Diphosphate + AMP (R05578, EC 6.1.1.17). Catalysed by glutamyl-tRNA synthetase: gltX (QLH32_12330).
Step 2: L-Glutamyl-tRNA(Glu) => (S)-4-Amino-5-oxopentanoate. L-Glutamyl-tRNA(Glu) + NADPH + H+ <=> (S)-4-Amino-5-oxopentanoate + tRNA(Glu) + NADP+ (R04109, EC 1.2.1.70). Catalysed by glutamyl-tRNA reductase: hemA (QLH32_15270).
Step 3: (S)-4-Amino-5-oxopentanoate => 5-Aminolevulinate. 5-Aminolevulinate <=> (S)-4-Amino-5-oxopentanoate (R02272, EC 5.4.3.8). Catalysed by glutamate-1-semialdehyde 2,1-aminomutase: hemL (QLH32_05955).
Step 4: 5-Aminolevulinate => Porphobilinogen. 2 5-Aminolevulinate <=> Porphobilinogen + 2 H2O (R00036, EC 4.2.1.24). Catalysed by porphobilinogen synthase: hemB (QLH32_15610).
Step 5: Porphobilinogen => Hydroxymethylbilane. 4 Porphobilinogen + H2O <=> Hydroxymethylbilane + 4 Ammonia (R00084, EC 2.5.1.61). Catalysed by hydroxymethylbilane synthase: hemC (QLH32_09520).
Step 6: Hydroxymethylbilane => Uroporphyrinogen III. Reaction R03165.
Step 7: Uroporphyrinogen III => Coproporphyrinogen III. Uroporphyrinogen III <=> Coproporphyrinogen III + 4 CO2 (R03197, EC 4.1.1.37). Catalysed by uroporphyrinogen decarboxylase: hemE (QLH32_05265).
Step 8: Coproporphyrinogen III => Protoporphyrinogen IX. Coproporphyrinogen III + Oxygen <=> Protoporphyrinogen IX + 2 CO2 + 2 H2O (R03220, EC 1.3.3.3). Catalysed by coproporphyrinogen III oxidase: hemF (QLH32_12910).
Step 9: Protoporphyrinogen IX => Protoporphyrin. Protoporphyrinogen IX + 3 Acceptor <=> Protoporphyrin + 3 Reduced acceptor (R12605, EC 1.3.99.-). Catalysed by protoporphyrinogen IX oxidase: hemJ (QLH32_15380).
Step 10: Protoporphyrin => Heme. Protoporphyrin + Fe2+ <=> Heme + 2 H+ (R00310, EC 4.98.1.1). Catalysed by protoporphyrin/coproporphyrin ferrochelatase: hemH (QLH32_08860).

## Siroheme biosynthesis, glutamyl-tRNA => siroheme (module M00846, partly present)
Step 1: L-Glutamyl-tRNA(Glu) => (S)-4-Amino-5-oxopentanoate. Reaction R04109 (hemA), as in step 2 of module M00121.
Step 2: (S)-4-Amino-5-oxopentanoate => 5-Aminolevulinate. Reaction R02272 (hemL), as in step 3 of module M00121.
Step 3: 5-Aminolevulinate => Porphobilinogen. Reaction R00036 (hemB), as in step 4 of module M00121.
Step 4: Porphobilinogen => Hydroxymethylbilane. Reaction R00084 (hemC), as in step 5 of module M00121.
Step 5: Hydroxymethylbilane => Uroporphyrinogen III. Reaction R03165.
Step 6: Uroporphyrinogen III => Precorrin 2. 2 S-Adenosyl-L-methionine + Uroporphyrinogen III <=> 2 S-Adenosyl-L-homocysteine + Precorrin 2 (R03194, EC 2.1.1.107). Catalysed by uroporphyrin-III C-methyltransferase / precorrin-2 dehydrogenase / sirohydrochlorin ferrochelatase: cysG (QLH32_06830).
Step 7: Precorrin 2 => Sirohydrochlorin. Precorrin 2 + NAD+ <=> Sirohydrochlorin + NADH + H+ (R03947, EC 1.3.1.76). Catalysed by uroporphyrin-III C-methyltransferase / precorrin-2 dehydrogenase / sirohydrochlorin ferrochelatase: cysG.
Step 8: Sirohydrochlorin => Siroheme. Siroheme + 2 H+ <=> Fe2+ + Sirohydrochlorin (R02864, EC 4.99.1.4). Catalysed by uroporphyrin-III C-methyltransferase / precorrin-2 dehydrogenase / sirohydrochlorin ferrochelatase: cysG.

## Further reactions
- Adenosyl cobinamide => Adenosyl cobinamide phosphate. Adenosyl cobinamide + ATP <=> Adenosyl cobinamide phosphate + ADP (R05221, EC 2.7.1.156). Catalysed by adenosylcobinamide kinase / adenosylcobinamide-phosphate guanylyltransferase: cobU (QLH32_01890).
- Adenosyl cobinamide => Adenosyl cobinamide phosphate. Adenosyl cobinamide + GTP <=> Adenosyl cobinamide phosphate + GDP (R06558, EC 2.7.1.156). Catalysed by adenosylcobinamide kinase / adenosylcobinamide-phosphate guanylyltransferase: cobU.
- Adenosyl cobinamide phosphate => Adenosine-GDP-cobinamide. Adenosyl cobinamide phosphate + GTP <=> Adenosine-GDP-cobinamide + Diphosphate (R05222, EC 2.7.7.62). Catalysed by adenosylcobinamide kinase / adenosylcobinamide-phosphate guanylyltransferase: cobU.
- Dimethylbenzimidazole => N1-(5-Phospho-alpha-D-ribosyl)-5,6-dimethylbenzimidazole. Nicotinate D-ribonucleotide + Dimethylbenzimidazole <=> Nicotinate + N1-(5-Phospho-alpha-D-ribosyl)-5,6-dimethylbenzimidazole + H+ (R04148, EC 2.4.2.21). Catalysed by nicotinate-nucleotide--dimethylbenzimidazole phosphoribosyltransferase: cobT (QLH32_01885).
- Coproporphyrin III => Fe-coproporphyrin III. Fe-coproporphyrin III + 2 H+ <=> Coproporphyrin III + Fe2+ (R11329, EC 4.99.1.9). Catalysed by protoporphyrin/coproporphyrin ferrochelatase: hemH.
- Uroporphyrinogen I => Coproporphyrinogen I. Uroporphyrinogen I <=> Coproporphyrinogen I + 4 CO2 (R04972, EC 4.1.1.37). Catalysed by uroporphyrinogen decarboxylase: hemE.
- Fe2+ => Fe3+. Oxygen + 4 Fe2+ + 4 H+ <=> 4 Fe3+ + 2 H2O (R00078, EC 1.16.3.1). Catalysed by bacterioferritin: bfr (QLH32_12555), bfr (QLH32_15020).
- Heme => Heme O. Heme + H2O + trans,trans-Farnesyl diphosphate <=> Heme O + Diphosphate (R07411, EC 2.5.1.141). Catalysed by heme o synthase: cyoE (QLH32_17360).

## Modules complete in this genome
- Heme biosynthesis, plants and bacteria, glutamate => heme (M00121)
